Pathway: RNA degradation - Saccharolobus shibatae
KEGG pathway sshi03018
Organism: Saccharolobus shibatae (Prokaryotes > Archaea > Thermoproteota > Saccharolobus)
Projected from a reference pathway through KEGG orthologs, so not all of it need apply to this organism.
Class: Genetic Information Processing > Folding, sorting and degradation

The correct processing, quality control and turnover of cellular RNA molecules are critical to many aspects in the expression of genetic information. In eukaryotes, two major pathways of mRNA decay exist and both pathways are initiated by poly(A) shortening of the mRNA. In the 5' to 3' pathway, this is followed by decapping which then permits the 5' to 3' exonucleolytic degradation of transcripts. In the 3' to 5' pathway, the exosome, a large multisubunit complex, plays a key role. The exosome exists in archaeal cells, too. In bacteria, endoribonuclease E, a key enzyme involved in RNA decay and processing, organizes a protein complex called degradosome. RNase E or R interacts with the phosphate-dependent exoribonuclease polynucleotide phosphorylase, DEAD-box helicases, and additional factors in the RNA-degrading complex.

[Genes]
- J5U23_03143: Exosome complex RNA binding Csl4 [K07573]
- J5U23_02675: Exosome complex exonuclease RRP4 [K03679]
- J5U23_02677: Exosome complex exonuclease RRP45 [K12589]
- J5U23_02676: Exosome complex exonuclease RRP41 [K11600]
- J5U23_02562: Enolase [K01689; EC 4.2.1.11]
- J5U23_00503: Heat shock protein 60 family chaperone GroEL Thermosome subunit [K04077; EC 5.6.1.7]
- J5U23_02606: Heat shock protein 60 family chaperone GroEL Thermosome subunit [K04077; EC 5.6.1.7]
- J5U23_03186: Heat shock protein 60 family chaperone GroEL Thermosome subunit [K04077; EC 5.6.1.7]
